Spermidine biosynthesis in Thermococcus celericrescens

Class: Amine and polyamine biosynthesis. Proteins placed by automatic annotation (unreviewed entries).

Sub-pathway: spermidine from putrescine
Step 1 of 1: spermidine synthase (EC 2.5.1.16). Genes: speE (APY94_05580, A0A124EBC6)
  S-adenosyl 3-(methylsulfanyl)propylamine + putrescine = S-methyl-5'-thioadenosine + spermidine + H(+) [RHEA:12721]
